Vesicle trafficking > multi-pathway trafficking regulation > vesicle tethering > RAB-GTPase activities > G-class RAB GTPase
Marchantia polymorpha, MapMan bin assignment (MapMan store resource 538)

Identifier: 22.5.2.1.7
Parent bin: Vesicle trafficking > multi-pathway trafficking regulation > vesicle tethering > RAB-GTPase activities

Genes assigned to this bin (1):
- mapoly0946s0001
